Organism: Cenchrus purpureus
Source: MapMan bin assignment (PLAZA 5.0)

Genes assigned to this bin (4):
GWHGAORA001952, GWHGAORA002844, GWHGAORA036580, GWHGAORA037804

MapMan bin: Cell cycle organisation > cell cycle control > cyclin-dependent regulation > cyclin-dependent protein kinase complex > catalytic component CDKC
Identifier: 13.1.1.2.3
Parent bin: Cell cycle organisation > cell cycle control > cyclin-dependent regulation > cyclin-dependent protein kinase complex
